Organism: Weissella koreensis KACC 15510, genome GCF_000219805.1 (Bacilli); 1 of 4 orthologous groups of one pathway present.

- ProC, Pyrroline-5-carboxylate reductase (COG0345; EC 1.5.1.2): WKK_RS02235 (WP_013989320.1, 265 aa)
Not found in this genome: ProB (COG0263), ProA (COG0014), OCDMu (COG2423)

Pathway or system: Proline biosynthesis.
